Protein homeostasis > proteolysis > metallopeptidase activities > aminopeptidase activities
Glycine max, MapMan bin assignment (PLAZA 5.0)

Identifier: 19.4.5.6
Parent bin: Protein homeostasis > proteolysis > metallopeptidase activities
Child terms with annotated genes: Protein homeostasis > proteolysis > metallopeptidase activities > aminopeptidase activities > M24-class methionyl aminopeptidase (MAP1) (5); Protein homeostasis > proteolysis > metallopeptidase activities > aminopeptidase activities > M24-class methionyl aminopeptidase (MAP2) (2); Protein homeostasis > proteolysis > metallopeptidase activities > aminopeptidase activities > M17-class leucyl aminopeptidase (LAP) (4); Protein homeostasis > proteolysis > metallopeptidase activities > aminopeptidase activities > M18-class aspartyl aminopeptidase (DAP) (5); Protein homeostasis > proteolysis > metallopeptidase activities > aminopeptidase activities > M1-class neutral/aromatic-hydroxyl amino acid aminopeptidase (6); Protein homeostasis > proteolysis > metallopeptidase activities > aminopeptidase activities > M20-class IAA-amino acid hydrolase (14)

Protein homeostasis > proteolysis > metallopeptidase activities > aminopeptidase activities > M24-class methionyl aminopeptidase (MAP1) (5):
LOC100789968, LOC100776460, LOC100813779, LOC100800563, LOC100785022

Protein homeostasis > proteolysis > metallopeptidase activities > aminopeptidase activities > M24-class methionyl aminopeptidase (MAP2) (2):
- LOC100798151 (methionine aminopeptidase 2B)
- LOC100796044 (methionine aminopeptidase 2B-like)

Protein homeostasis > proteolysis > metallopeptidase activities > aminopeptidase activities > M17-class leucyl aminopeptidase (LAP) (4):
- LOC102659388 (leucine aminopeptidase 2, chloroplastic)
- LOC100787686 (leucine aminopeptidase 1)
- LOC100808230 (leucine aminopeptidase 1)
- LOC100797187 (leucine aminopeptidase 1)

Protein homeostasis > proteolysis > metallopeptidase activities > aminopeptidase activities > M18-class aspartyl aminopeptidase (DAP) (5):
Glyma.10G203900, Glyma.10G204001, LOC100776903, LOC100781379, LOC100790595

Protein homeostasis > proteolysis > metallopeptidase activities > aminopeptidase activities > M1-class neutral/aromatic-hydroxyl amino acid aminopeptidase (6):
Glyma.16G140100, LOC100775476, LOC100798014, LOC100803548, LOC100807911, LOC100811437

Protein homeostasis > proteolysis > metallopeptidase activities > aminopeptidase activities > M20-class IAA-amino acid hydrolase (14):
LOC100777587 LOC100780711 LOC100784989 LOC100785666 LOC100788267 LOC100789077 LOC100789607 LOC100790140 LOC100790664 LOC100792044 LOC100794121 LOC100800794 LOC100819037 LOC121172631
